NAD(+) biosynthesis in Amycolatopsis acidicola

Class: Cofactor biosynthesis. Proteins placed by automatic annotation (unreviewed entries).

Sub-pathway: iminoaspartate from L-aspartate (oxidase route)
Step 1 of 1: L-aspartate oxidase (EC 1.4.3.16). Genes: FPZ12_035820 (A0A5N0UTR4)
  L-aspartate + O2 = iminosuccinate + H2O2 [RHEA:25876]

Sub-pathway: nicotinate D-ribonucleotide from nicotinate
Step 1 of 1: nicotinate phosphoribosyltransferase (EC 6.3.4.21). Genes: FPZ12_037365 (A0A5N0US08), FPZ12_012825 (A0A5N0V8X3)
  5-phospho-alpha-D-ribose 1-diphosphate + nicotinate + ATP + H2O = nicotinate beta-D-ribonucleotide + ADP + phosphate + diphosphate [RHEA:36163]

Sub-pathway: quinolinate from L-kynurenine
Step 1 of 3: kynurenine 3-monooxygenase (EC 1.14.13.9). Genes: kmo (FPZ12_032305, A0A5N0US24)
  L-kynurenine + NADPH + O2 + H(+) = 3-hydroxy-L-kynurenine + NADP(+) + H2O [RHEA:20545]
Step 2 of 3: kynureninase (EC 3.7.1.3). Genes: kynU (FPZ12_032300, A0A5N0UT92)
  3-hydroxy-L-kynurenine + H2O = 3-hydroxyanthranilate + L-alanine + H(+) [RHEA:25143]
  L-kynurenine + H2O = anthranilate + L-alanine + H(+) [RHEA:16813]
Step 3 of 3: 3-hydroxyanthranilate 3,4-dioxygenase (EC 1.13.11.6). Genes: nbaC (FPZ12_020030, A0A5N0V3W9)
  3-hydroxyanthranilate + O2 = (2Z,4Z)-2-amino-3-carboxymuconate 6-semialdehyde [RHEA:17953]

Sub-pathway: nicotinate D-ribonucleotide from quinolinate
Step 1 of 1: nicotinate-nucleotide diphosphorylase (carboxylating) (EC 2.4.2.19). Genes: FPZ12_035825 (A0A5N0UQJ5)
  nicotinate beta-D-ribonucleotide + CO2 + diphosphate = quinolinate + 5-phospho-alpha-D-ribose 1-diphosphate + 2 H(+) [RHEA:12733]

Sub-pathway: deamido-NAD(+) from nicotinate D-ribonucleotide
Step 1 of 1: nicotinate-nucleotide adenylyltransferase (EC 2.7.7.18). Genes: nadD (FPZ12_022365, A0A5N0V251)
  nicotinate beta-D-ribonucleotide + ATP + H(+) = deamido-NAD(+) + diphosphate [RHEA:22860]

Sub-pathway: NAD(+) from deamido-NAD(+) (L-Gln route)
Step 1 of 1: NAD(+) synthase (glutamine-hydrolyzing) (EC 6.3.5.1). Genes: nadE (FPZ12_044300, A0A5N0UJI8)
  deamido-NAD(+) + L-glutamine + ATP + H2O = L-glutamate + AMP + diphosphate + NAD(+) + H(+) [RHEA:24384]

Not placed at a step:
Other members. Genes: nadA (FPZ12_035815, A0A5N0UVL0)
